Organism: Homo sapiens

Components:
SLCO4A1 (Solute carrier organic anion transporter family member 4A1, UniProt Q96BD0)
LGALS12 (Galectin-12, UniProt Q96DT0)

hu.MAP: huMAP3_12342.1
Evidence: machine learning method evidence used in automatic assertion (ECO:0008004)

Complex: Predicted complex LGALS12-SLCO4A1
Complex Portal accession: CPX-14656